Organism: Aliiroseovarius pelagivivens. Proteins placed by automatic annotation (unreviewed entries).

Sub-pathway: succinyl-CoA from propanoyl-CoA
Step 1 of 3: propionyl-CoA carboxylase (EC 6.4.1.3). Genes: accA1_1 (ALP8811_00669, A0A2R8AI06)
  propanoyl-CoA + hydrogencarbonate + ATP = (S)-methylmalonyl-CoA + ADP + phosphate + H(+) [RHEA:23720]

Pathway: propanoyl-CoA degradation (metabolic intermediate metabolism) in Aliiroseovarius pelagivivens.
